Organism: Bartonella callosciuri. Proteins placed by automatic annotation (unreviewed entries).

Sub-pathway: AMP from ADP
Step 1 of 1: adenylate kinase (EC 2.7.4.3). Genes: adk (HNQ69_000024, A0A840NM25)
  AMP + ATP = 2 ADP [RHEA:12973]

Pathway: AMP biosynthesis via salvage pathway (purine metabolism) in Bartonella callosciuri.
